Ubiquinone and other terpenoid-quinone biosynthesis in Olegusella massiliensis DSM 101849
Subsystem of AGORA2 Olegusella massiliensis DSM 101849, a genome-scale metabolic model of Olegusella massiliensis DSM 101849, version 2.01. It holds 16 reactions.
Reactions are grouped by the subsystem they have in other AGORA2 strains.

reaction | equation | compartment | EC | gene rule | PMID
S-adenosylmethione:2-demthylmenaquinone methyltransferase (menaquinone 8) | 2-Demethylmenaquinone 8 + S-Adenosyl-L-methionine -> S-Adenosyl-L-homocysteine + proton + Menaquinone 8 | cytoplasm | - | - | -
Chorismate pyruvate lyase | chorismate -> 4-hydroxybenzoate + Pyruvate | cytoplasm | 4.1.3.40 | - | -
Hydroxybenzoate octaprenyltransferase | 4-hydroxybenzoate + all-trans-Octaprenyl diphosphate -> 3-Octaprenyl-4-hydroxybenzoate + Diphosphate | cytoplasm | 2.5.1.39 | - | -
Octaprenyl-hydroxybenzoate decarboxylase | 3-Octaprenyl-4-hydroxybenzoate + proton -> 2-Octaprenylphenol + Carbon dioxide | cytoplasm | 4.1.1.- | - | -
2-Octaprenylphenol hydroxylase (anaerobic) | 2-Octaprenylphenol + 2 ATP + 3 Water + Nicotinamide adenine dinucleotide -> 2-Octaprenyl-6-hydroxyphenol + 2 ADP + 3 proton + Nicotinamide adenine dinucleotide - reduced + 2 hydrogenphosphate | cytoplasm | - | - | -
2-octaprenyl-6-hydroxyphenol methylase | 2-Octaprenyl-6-hydroxyphenol + S-Adenosyl-L-methionine -> 2-Octaprenyl-6-methoxyphenol + S-Adenosyl-L-homocysteine + proton | cytoplasm | 2.1.1.222, 2.1.1.64 | - | -
2-octaprenyl-6-methoxyphenol hydroxylase (anaerobic) | 2-Octaprenyl-6-methoxyphenol + 2 ATP + 3 Water + Nicotinamide adenine dinucleotide -> 2-Octaprenyl-6-methoxy-1,4-benzoquinol + 2 ADP + 3 proton + Nicotinamide adenine dinucleotide - reduced + 2 hydrogenphosphate | cytoplasm | 1.14.13.- | - | -
2-Octaprenyl-6-methoxy-benzoquinol methylase | 2-Octaprenyl-6-methoxy-1,4-benzoquinol + S-Adenosyl-L-methionine -> 2-Octaprenyl-3-methyl-6-methoxy- 1,4-benzoquinol + S-Adenosyl-L-homocysteine + proton | cytoplasm | 2.1.1.201 | - | -
2-Octaprenyl-3-methyl-6-methoxy-1,4-benzoquinol hydroxylase (anaerobic) | 2-Octaprenyl-3-methyl-6-methoxy- 1,4-benzoquinol + 2 ATP + 3 Water + Nicotinamide adenine dinucleotide -> 2-Octaprenyl-3-methyl-5-hydroxy-6-methoxy-1,4-benzoquinol + 2 ADP + 3 proton + Nicotinamide adenine dinucleotide - reduced + 2 hydrogenphosphate | cytoplasm | 1.14.13.- | - | -
3-Dimethylubiquinonol 3-methyltransferase | 2-Octaprenyl-3-methyl-5-hydroxy-6-methoxy-1,4-benzoquinol + S-Adenosyl-L-methionine -> S-Adenosyl-L-homocysteine + proton + Ubiquinol-8 | cytoplasm | 2.1.1.64 | - | -
2 succinyl 6 hydroxy 2 4 cyclohexadiene 1 carboxylate synthase | 2-Oxoglutarate + proton + Isochorismate <-> 2-Succinyl-6-hydroxy-2,4-cyclohexadiene-1-carboxylate + Carbon dioxide + Pyruvate | cytoplasm | 4.2.99.20, 2.2.1.9 | - | -
O-succinylbenzoate-CoA synthase | 2-Succinyl-6-hydroxy-2,4-cyclohexadiene-1-carboxylate -> Water + o-Succinylbenzoate | cytoplasm | 4.2.1.- | - | -
o-succinylbenzoate-CoA ligase | ATP + Coenzyme A + o-Succinylbenzoate -> AMP + Diphosphate + O-Succinylbenzoyl-CoA | cytoplasm | 6.2.1.26 | - | -
naphthoate synthase | O-Succinylbenzoyl-CoA -> Coenzyme A + 1,4-Dihydroxy-2-naphthoate | cytoplasm | 4.1.3.36 | - | -
1,4-dihydroxy-2-naphthoate octaprenyltransferase | 1,4-Dihydroxy-2-naphthoate + proton + all-trans-Octaprenyl diphosphate -> 2-Demethylmenaquinol 8 + Carbon dioxide + Diphosphate | cytoplasm | 2.5.1.74 | - | -
isochorismate synthase | chorismate <-> Isochorismate | cytoplasm | 5.4.99.6 | - | -